Type III secretion system in Candidatus Koribacter versatilis Ellin345

Genome GCF_000014005.1 (Acidobacteriota); 4 of 37 orthologous groups present.

- MltE, Lytic murein transglycosylase or regulatory protein (may contain LysM/invasin domain), includes type III secretion system proteins IagB/IpgF/YsaH (COG0741): ACID345_RS02805 (WP_011521356.1, 638 aa), ACID345_RS13870 (WP_041855712.1, 796 aa), ACID345_RS25170 (WP_011521959.1, 283 aa), ACID345_RS25935 (WP_011524836.1, 233 aa)
- SctL, Flagellar biosynthesis/Type III secretion system stator protein FliH/YscL/OrgB/HrpE, SctL family (COG1317): ACID345_RS08465 (WP_011522454.1, 218 aa)
- SctN, Flagellar biosynthesis/Type III secretion system ATPase FliI/YscN/InvC/EscN, SctN family (COG1157): ACID345_RS08460 (WP_011522453.1, 437 aa)
- SctQ, Flagellar biosynthesis/Type III secretion system protein FliN/YscQ/SpaO/HrcQ, SctQ family (COG1886): ACID345_RS08390 (WP_041855551.1, 257 aa), ACID345_RS08435 (WP_148210052.1, 73 aa)
Not found in this genome: FlgN (COG3418), LcrH (COG6021), LcrQ (COG6030), SctA (COG6009), SctB (COG6010), SctD (COG6011), SctE (COG5613), SctF (COG6012), SctG (COG3126), SctI (COG6013), SctJ (COG4669), SctK (COG6014), SctO (COG6015), SctP (COG6016), SctR (COG4790), SctS (COG4794), SctT (COG4791), SctU (COG4792), SctV (COG4789), SctW (COG6017), SycN (COG6023), TyeA (COG6024), YlqH (COG2257), YopE (COG6025), YopH (COG5599), YopM (COG4886), YopP (COG6026), YopR (COG6028), YopT (COG6029), YscB (COG6020), YscE (COG6019), YscG (COG6018), YscX (COG6022)
